Organism: Physcomitrium patens
Source: MapMan bin assignment (MapMan store resource 542)

Genes assigned to this bin (2):
- pp3c9_10350v3.1
- pp3c15_7930v3.1

MapMan bin: Photosynthesis > photophosphorylation > photosystem II > assembly > assembly factor (HCF136)
Identifier: 1.1.1.3.5
Parent bin: Photosynthesis > photophosphorylation > photosystem II > assembly
